Organism: Protaetiibacter larvae. Proteins placed by automatic annotation (unreviewed entries).

Sub-pathway: CDP-diacylglycerol from sn-glycerol 3-phosphate
Step 3 of 3: phosphatidate cytidylyltransferase (EC 2.7.7.41). Genes: FLP23_11350 (A0A5C1Y9H9)
  a 1,2-diacyl-sn-glycero-3-phosphate + CTP + H(+) = a CDP-1,2-diacyl-sn-glycerol + diphosphate [RHEA:16229]

Pathway: CDP-diacylglycerol biosynthesis (phospholipid metabolism) in Protaetiibacter larvae.
